D-glucarate degradation in Streptomyces asoensis

Class: Carbohydrate acid metabolism. Proteins placed by automatic annotation (unreviewed entries).

Sub-pathway: 2,5-dioxopentanoate from D-glucarate
Step 2 of 2: 5-dehydro-4-deoxyglucarate dehydratase (EC 4.2.1.41). Genes: G9272_11835 (A0A6M4WKR2), G9272_15875 (A0A6M4WMY1), G9272_40515 (A0A6M4WZQ7)
  5-dehydro-4-deoxy-D-glucarate + H(+) = 2,5-dioxopentanoate + CO2 + H2O [RHEA:24608]
